Cobalamine/B12 biosynthesis in Gracilinema caldarium DSM 7334

Genome GCF_000219725.1 (Spirochaetota); 5 of 24 orthologous groups present.

- PduO, Cob(II)alamin adenosyltransferase (COG2096; EC 2.5.1.17): SPICA_RS00925 (WP_013967669.1, 174 aa)
- CbiB, Cobalamin biosynthesis protein CobD/CbiB (COG1270; EC 6.3.1.10): SPICA_RS11710 (WP_013969699.1, 345 aa)
- CobU, Adenosyl cobinamide kinase/adenosyl cobinamide phosphate guanylyltransferase (COG2087; EC 2.7.7.62;EC 2.7.1.156): SPICA_RS07915 (WP_013969011.1, 178 aa)
- CobS, Cobalamin synthase CobS (adenosylcobinamide-GDP ribazoletransferase) (COG0368; EC 2.7.8.26): SPICA_RS07930 (WP_013969014.1, 336 aa)
- CobT, NaMN:DMB phosphoribosyltransferase (COG2038; EC 2.4.2.21): SPICA_RS07925 (WP_013969013.1, 368 aa)
Not found in this genome: CysG (COG0007), CobF (COG2243), CobJ (COG1010), CobM (COG2875), CobK (COG2099), CobL (COG2241), CobL (COG2242), CobH (COG2082), CobB (COG1797), CobN (COG1429), CobT2 (COG4547), BtuR (COG2109), CobQ (COG1492), CobY (COG2266), CbiK (COG4822), SirB (COG2138), CbiG (COG2073), CbiD (COG1903), CbiZ (COG1865)
